# One carbon pool by folate - Simplicispira suum
KEGG pathway simp00670
Organism: Simplicispira suum (Prokaryotes > Bacteria > Betaproteobacteria > Simplicispira)
The steps and any description are KEGG's general ones. This genome's genes are matched to them by orthology.
Class: Metabolism > Metabolism of cofactors and vitamins

## C1-unit interconversion, prokaryotes (module M00140, partly present)
Step 1: Tetrahydrofolate <=> 5,10-Methylenetetrahydrofolate. 5,10-Methylenetetrahydrofolate + Glycine + H2O <=> Tetrahydrofolate + L-Serine (R00945, EC 2.1.2.1). Catalysed by glycine hydroxymethyltransferase: glyA (C6571_01165).
Step 2: 5,10-Methylenetetrahydrofolate <=> 5,10-Methenyltetrahydrofolate. 5,10-Methylenetetrahydrofolate + NADP+ <=> 5,10-Methenyltetrahydrofolate + NADPH (R01220, EC 1.5.1.5). Catalysed by methylenetetrahydrofolate dehydrogenase (NADP+) / methenyltetrahydrofolate cyclohydrolase: C6571_17205.
Step 3: 5,10-Methenyltetrahydrofolate <=> 10-Formyltetrahydrofolate. 5,10-Methenyltetrahydrofolate + H2O <=> 10-Formyltetrahydrofolate + H+ (R01655, EC 3.5.4.9). Catalysed by methylenetetrahydrofolate dehydrogenase (NADP+) / methenyltetrahydrofolate cyclohydrolase: C6571_17205.
Step 4: 10-Formyltetrahydrofolate <=> Tetrahydrofolate. Reaction R00943. No gene is listed for this step.

## Methionine degradation (module M00035, partly present)
Step 1: L-Methionine => S-Adenosyl-L-methionine. Orthophosphate + Diphosphate + S-Adenosyl-L-methionine <=> ATP + L-Methionine + H2O (R00177, EC 2.5.1.6). Catalysed by S-adenosylmethionine synthetase: C6571_04160.
Step 2: S-Adenosyl-L-methionine => S-Adenosyl-L-homocysteine. S-Adenosyl-L-methionine + DNA cytosine <=> S-Adenosyl-L-homocysteine + 5-Methylcytosine in DNA (R04858, EC 2.1.1.37). Catalysed by DNA (cytosine-5)-methyltransferase 1: C6571_18855.
Step 3: S-Adenosyl-L-homocysteine => L-Homocysteine. S-Adenosyl-L-homocysteine + H2O <=> Adenosine + L-Homocysteine (R00192, EC 3.13.2.1). Catalysed by adenosylhomocysteinase: C6571_10580.
Step 4: L-Serine + L-Homocysteine => L-Cystathionine. Reaction R01290. No gene is listed for this step.

## Further reactions
5-Methyltetrahydrofolate <=> Tetrahydrofolate. 5-Methyltetrahydrofolate + L-Homocysteine <=> Tetrahydrofolate + L-Methionine (R00946, EC 2.1.1.13). Catalysed by 5-methyltetrahydrofolate--homocysteine methyltransferase: metH (C6571_06505).
Tetrahydrofolate <=> 5,10-Methylenetetrahydrofolate. [Protein]-S8-aminomethyldihydrolipoyllysine + Tetrahydrofolate <=> Dihydrolipoylprotein + 5,10-Methylenetetrahydrofolate + Ammonia (R04125, EC 2.1.2.10). Catalysed by glycine cleavage system T protein (aminomethyltransferase): gcvT (C6571_14215).
5,10-Methylenetetrahydrofolate <=> Dihydrofolate. dUMP + 5,10-Methylenetetrahydrofolate <=> Dihydrofolate + dTMP (R02101, EC 2.1.1.45). Catalysed by thymidylate synthase: C6571_15240.
Dihydrofolate <=> Tetrahydrofolate. Tetrahydrofolate + NAD+ <=> Dihydrofolate + NADH + H+ (R00936, EC 1.5.1.3). Catalysed by dihydrofolate reductase: C6571_15235.
Dihydrofolate <=> Tetrahydrofolate. Tetrahydrofolate + NADP+ <=> Dihydrofolate + NADPH + H+ (R00939, EC 1.5.1.3). Catalysed by dihydrofolate reductase: C6571_15235.
5,10-Methylenetetrahydrofolate => 5-Methyltetrahydrofolate. 5-Methyltetrahydrofolate + NAD+ <=> 5,10-Methylenetetrahydrofolate + NADH + H+ (R07168, EC 1.5.1.54). Catalysed by methylenetetrahydrofolate reductase (NADH): metF (C6571_10590).
5,10-Methenyltetrahydrofolate => Folinic acid. Folinic acid <=> 5,10-Methenyltetrahydrofolate + H2O (R02300, EC 2.1.2.10). Catalysed by glycine cleavage system T protein (aminomethyltransferase): gcvT.
Folinic acid => 5,10-Methenyltetrahydrofolate. ATP + Folinic acid + H+ <=> ADP + Orthophosphate + 5,10-Methenyltetrahydrofolate (R02301, EC 6.3.3.2). Catalysed by 5-formyltetrahydrofolate cyclo-ligase: C6571_09815.
5,10-Methenyltetrahydrofolate => Tetrahydrofolate. 5'-Phosphoribosylglycinamide + 5,10-Methenyltetrahydrofolate + H2O <=> 5'-Phosphoribosyl-N-formylglycinamide + Tetrahydrofolate (R04326, EC 2.1.2.2). Catalysed by phosphoribosylglycinamide formyltransferase 1: C6571_03315.
10-Formyltetrahydrofolate => Tetrahydrofolate. 10-Formyltetrahydrofolate + H2O <=> Formate + Tetrahydrofolate (R00944, EC 3.5.1.10). Catalysed by formyltetrahydrofolate deformylase: purU (C6571_09210).
10-Formyltetrahydrofolate <=> Tetrahydrofolate. 10-Formyltetrahydrofolate + 5'-Phosphoribosylglycinamide <=> Tetrahydrofolate + 5'-Phosphoribosyl-N-formylglycinamide (R04325, EC 2.1.2.2). Catalysed by phosphoribosylglycinamide formyltransferase 1: C6571_03315.
10-Formyltetrahydrofolate <=> Tetrahydrofolate. 10-Formyltetrahydrofolate + 1-(5'-Phosphoribosyl)-5-amino-4-imidazolecarboxamide <=> Tetrahydrofolate + 1-(5'-Phosphoribosyl)-5-formamido-4-imidazolecarboxamide (R04560, EC 2.1.2.3). Catalysed by phosphoribosylaminoimidazolecarboxamide formyltransferase / IMP cyclohydrolase: purH (C6571_11165).
Folate => Tetrahydrofolate. Tetrahydrofolate + 2 NAD+ <=> Folate + 2 NADH + 2 H+ (R00937, EC 1.5.1.3). Catalysed by dihydrofolate reductase: C6571_15235.
Folate => Tetrahydrofolate. Tetrahydrofolate + 2 NADP+ <=> Folate + 2 NADPH + 2 H+ (R00940, EC 1.5.1.3). Catalysed by dihydrofolate reductase: C6571_15235.
Folate <=> Dihydrofolate. Dihydrofolate + NAD+ <=> Folate + NADH + H+ (R02235, EC 1.5.1.3). Catalysed by dihydrofolate reductase: C6571_15235.
Folate <=> Dihydrofolate. Dihydrofolate + NADP+ <=> Folate + NADPH + H+ (R02236, EC 1.5.1.3). Catalysed by dihydrofolate reductase: C6571_15235.

## Other genes on the map
C6571_14205: glycine dehydrogenase (aminomethyl-transferring) [K00281; EC 1.4.4.2]
lpdA (C6571_03615): dihydrolipoyl dehydrogenase [K00382; EC 1.8.1.4]
lpdA (C6571_15115): dihydrolipoyl dehydrogenase [K00382; EC 1.8.1.4]
lpdA (C6571_15810): dihydrolipoyl dehydrogenase [K00382; EC 1.8.1.4]
lpdA (C6571_17180): dihydrolipoyl dehydrogenase [K00382; EC 1.8.1.4]
C6571_17490: dihydrolipoyl dehydrogenase [K00382; EC 1.8.1.4]
gcvH (C6571_14210): glycine cleavage system protein H [K02437]

## Modules complete in this genome
Tetrahydrofolate biosynthesis, GTP => THF (M00126)
Glycine cleavage system (M00621)
